AGORA2 Noviherbaspirillum massiliense JC206: Terpenoid backbone biosynthesis
Organism: Noviherbaspirillum massiliense JC206
18 reactions and 12 genes.
Reactions are grouped by the subsystem they have in other AGORA2 strains.

1. 1-deoxy-D-xylulose 5-phosphate synthase, EC 4.1.3.37
   Glyceraldehyde 3-phosphate + proton + Pyruvate → Carbon dioxide + 1-deoxy-D-xylulose 5-phosphate  (cytoplasm)
   Genes: Noviherbaspirillum_massiliense_JC206.RAST.CDS.79

2. 1-deoxy-D-xylulose reductoisomerase, reversible, EC 1.1.1.267
   1-deoxy-D-xylulose 5-phosphate + proton + Nicotinamide adenine dinucleotide phosphate - reduced ⇌ 2-C-methyl-D-erythritol 4-phosphate + Nicotinamide adenine dinucleotide phosphate  (cytoplasm)
   Genes: Noviherbaspirillum_massiliense_JC206.RAST.CDS.1721

3. 2-C-methyl-D-erythritol 4-phosphate cytidylyltransferase, EC 2.7.7.60
   2-C-methyl-D-erythritol 4-phosphate + CTP + proton → 4-(cytidine 5-diphospho)-2-C-methyl-D-erythritol + Diphosphate  (cytoplasm)
   Genes: Noviherbaspirillum_massiliense_JC206.RAST.CDS.1754

4. 4-(cytidine 5-diphospho)-2-C-methyl-D-erythritol kinase, EC 2.7.1.148
   4-(cytidine 5-diphospho)-2-C-methyl-D-erythritol + ATP → 2-phospho-4-(cytidine 5-diphospho)-2-C-methyl-D-erythritol + ADP + proton  (cytoplasm)
   Genes: Noviherbaspirillum_massiliense_JC206.RAST.CDS.2723

5. 2-C-methyl-D-erythritol 2,4-cyclodiphosphate synthase, EC 4.6.1.12
   2-phospho-4-(cytidine 5-diphospho)-2-C-methyl-D-erythritol → 2-C-methyl-D-erythritol 2,4-cyclodiphosphate + CMP  (cytoplasm)
   Genes: Noviherbaspirillum_massiliense_JC206.RAST.CDS.1753

6. 2C-methyl-D-erythritol 2,4 cyclodiphosphate dehydratase, EC 1.17.7.1
   2-C-methyl-D-erythritol 2,4-cyclodiphosphate + Nicotinamide adenine dinucleotide - reduced → 1-hydroxy-2-methyl-2-(E)-butenyl 4-diphosphate + Water + Nicotinamide adenine dinucleotide  (cytoplasm)
   Genes: Noviherbaspirillum_massiliense_JC206.RAST.CDS.1902

7. 1-hydroxy-2-methyl-2-(E)-butenyl 4-diphosphate reductase (dmpp), EC 1.17.1.2
   1-hydroxy-2-methyl-2-(E)-butenyl 4-diphosphate + proton + Nicotinamide adenine dinucleotide - reduced → Dimethylallyl diphosphate + Water + Nicotinamide adenine dinucleotide  (cytoplasm)
   Genes: Noviherbaspirillum_massiliense_JC206.RAST.CDS.962 or Noviherbaspirillum_massiliense_JC206.RAST.CDS.1946

8. 4-hydroxy-3-methylbut-2-enyl diphosphate reductase (NADP), reversible, EC 1.17.1.2
   1-hydroxy-2-methyl-2-(E)-butenyl 4-diphosphate + proton + Nicotinamide adenine dinucleotide phosphate - reduced ⇌ Dimethylallyl diphosphate + Water + Nicotinamide adenine dinucleotide phosphate  (cytoplasm)
   Genes: Noviherbaspirillum_massiliense_JC206.RAST.CDS.1946 or Noviherbaspirillum_massiliense_JC206.RAST.CDS.962

9. 1-hydroxy-2-methyl-2-(E)-butenyl 4-diphosphate reductase (ipdp), EC 1.17.1.2
   1-hydroxy-2-methyl-2-(E)-butenyl 4-diphosphate + proton + Nicotinamide adenine dinucleotide - reduced → Water + Isopentenyl diphosphate + Nicotinamide adenine dinucleotide  (cytoplasm)
   Genes: Noviherbaspirillum_massiliense_JC206.RAST.CDS.962 or Noviherbaspirillum_massiliense_JC206.RAST.CDS.1946

10. geranylgeranyltranstransferase, EC 2.5.1.81
   2-trans,6-trans,10-trans-geranylgeranyl diphosphate(3-) + Isopentenyl diphosphate → all-trans-Pentaprenyl diphosphate + Diphosphate  (cytoplasm)
   Genes: Noviherbaspirillum_massiliense_JC206.RAST.CDS.2650

11. trans-pentaprenyltranstransferase, EC 2.5.1.90
   Isopentenyl diphosphate + all-trans-Pentaprenyl diphosphate → all-trans-Hexaprenyl diphosphate + Diphosphate  (cytoplasm)
   Genes: Noviherbaspirillum_massiliense_JC206.RAST.CDS.2650

12. trans-hexaprenyltranstransferase, EC 2.5.1.30
   all-trans-Hexaprenyl diphosphate + Isopentenyl diphosphate → all-trans-Heptaprenyl diphosphate + Diphosphate  (cytoplasm)
   Genes: Noviherbaspirillum_massiliense_JC206.RAST.CDS.2650

13. all-trans-Heptaprenyltransferase, EC 2.5.1.90
   all-trans-Heptaprenyl diphosphate + Isopentenyl diphosphate → all-trans-Octaprenyl diphosphate + Diphosphate  (cytoplasm)
   Genes: Noviherbaspirillum_massiliense_JC206.RAST.CDS.2650

14. isopentenyl-diphosphateNAD(P)+ oxidoreductase, EC 1.17.1.2
   1-hydroxy-2-methyl-2-(E)-butenyl 4-diphosphate + proton + Nicotinamide adenine dinucleotide phosphate - reduced → Water + Isopentenyl diphosphate + Nicotinamide adenine dinucleotide phosphate  (cytoplasm)
   Genes: Noviherbaspirillum_massiliense_JC206.RAST.CDS.962 or Noviherbaspirillum_massiliense_JC206.RAST.CDS.1946

15. geranylgeranyltransferase, EC 2.5.1.32
   2 2-trans,6-trans,10-trans-geranylgeranyl diphosphate(3-) ⇌ Prephytoene diphosphate + Diphosphate  (cytoplasm)
   Genes: Noviherbaspirillum_massiliense_JC206.RAST.CDS.1548 or Noviherbaspirillum_massiliense_JC206.RAST.CDS.1547

16. geranylgeranyltransferase, EC 2.5.1.32
   Prephytoene diphosphate ⇌ Phytoene + Diphosphate  (cytoplasm)
   Genes: Noviherbaspirillum_massiliense_JC206.RAST.CDS.1548 or Noviherbaspirillum_massiliense_JC206.RAST.CDS.1547

17. geranylgeranyltransferase, EC 2.5.1.32
   Prephytoene diphosphate ⇌ 15-cis-Phytoene + Diphosphate  (cytoplasm)
   Genes: Noviherbaspirillum_massiliense_JC206.RAST.CDS.1548 or Noviherbaspirillum_massiliense_JC206.RAST.CDS.1547

18. solanesyl-diphosphate:4-hydroxybenzoate nonaprenyltransferase
   4-hydroxybenzoate + all-trans-Nonaprenyl diphosphate; solanesyl diphosphate ⇌ Nonaprenyl-4-hydroxybenzoate + Diphosphate  (cytoplasm)
   Genes: Noviherbaspirillum_massiliense_JC206.RAST.CDS.58